NAD(+) biosynthesis in Cochlearius cochlearius

Class: Cofactor biosynthesis. Proteins placed by automatic annotation (unreviewed entries).

Sub-pathway: nicotinamide D-ribonucleotide from 5-phospho-alpha-D-ribose 1-diphosphate and nicotinamide
Step 1 of 1: nicotinamide phosphoribosyltransferase (EC 2.4.2.12). Genes: Nampt (COCCOC_R05409, A0A7K8PL44)
  beta-nicotinamide D-ribonucleotide + diphosphate = 5-phospho-alpha-D-ribose 1-diphosphate + nicotinamide + H(+) [RHEA:16149]

Sub-pathway: nicotinate D-ribonucleotide from nicotinate
Step 1 of 1: nicotinate phosphoribosyltransferase (EC 6.3.4.21). Genes: Naprt (COCCOC_R04100, A0A7K8Q0E0)
  5-phospho-alpha-D-ribose 1-diphosphate + nicotinate + ATP + H2O = nicotinate beta-D-ribonucleotide + ADP + phosphate + diphosphate [RHEA:36163]

Sub-pathway: deamido-NAD(+) from nicotinate D-ribonucleotide
Step 1 of 1: nicotinate-nucleotide adenylyltransferase (EC 2.7.7.18); nicotinamide-nucleotide adenylyltransferase (EC 2.7.7.1). Genes: Nmnat3 (COCCOC_R04406, A0A7K8NZ96), Nmnat1 (COCCOC_R10915, A0A7K8PEK5)
  nicotinate beta-D-ribonucleotide + ATP + H(+) = deamido-NAD(+) + diphosphate [RHEA:22860]
  beta-nicotinamide D-ribonucleotide + ATP + H(+) = diphosphate + NAD(+) [RHEA:21360]

Sub-pathway: NAD(+) from deamido-NAD(+) (L-Gln route)
Step 1 of 1: NAD(+) synthase (glutamine-hydrolyzing) (EC 6.3.5.1). Genes: Nadsyn1 (COCCOC_R03004, A0A7K8PCT9)
  deamido-NAD(+) + L-glutamine + ATP + H2O = L-glutamate + AMP + diphosphate + NAD(+) + H(+) [RHEA:24384]
